One subsystem of EMBL GEMs Aquimarina longa SW024, a genome-scale metabolic model of Aquimarina longa SW024: 7 reactions and 8 genes.
The model file names no subsystems; reactions are grouped by the subsystem or pathway that their identifiers have in BiGG, VMH, KEGG or MetaCyc, so a group may be only a fragment of its pathway.

reaction | equation | compartment | EC | gene rule | PMID
Ribose-5-phosphate isomerase | Alpha-D-Ribose 5-phosphate <-> D-Ribulose 5-phosphate | cytosol | 5.3.1.6 | WP_062055110.1 | -
Ribulose 5-phosphate 3-epimerase | D-Ribulose 5-phosphate <-> D-Xylulose 5-phosphate | cytosol | 5.1.3.1 | WP_062062384.1 | -
Transketolase | Alpha-D-Ribose 5-phosphate + D-Xylulose 5-phosphate <-> Glyceraldehyde 3-phosphate + Sedoheptulose 7-phosphate | cytosol | 2.2.1.1 | WP_062061042.1 and WP_062061162.1 | -
Transaldolase | Glyceraldehyde 3-phosphate + Sedoheptulose 7-phosphate <-> D-Erythrose 4-phosphate + D-Fructose 6-phosphate | cytosol | 2.2.1.2 | WP_062054747.1 | -
Sedoheptulose 1,7-bisphosphate D-glyceraldehyde-3-phosphate-lyase | Sedoheptulose 1,7-bisphosphate <-> Dihydroxyacetone phosphate + D-Erythrose 4-phosphate | cytosol | 4.1.2.13 | WP_062062408.1 | -
Transketolase | D-Erythrose 4-phosphate + D-Xylulose 5-phosphate <-> D-Fructose 6-phosphate + Glyceraldehyde 3-phosphate | cytosol | 2.2.1.1 | WP_062061042.1 and WP_062061162.1 | -
Phosphofructokinase (s7p) | ATP + Sedoheptulose 7-phosphate -> ADP + H+ + Sedoheptulose 1,7-bisphosphate | cytosol | 2.7.1.11 | WP_062054431.1 or WP_062055605.1 | -

Genes: WP_062062408.1, WP_062054431.1, WP_062055605.1, WP_062062384.1, WP_062055110.1, WP_062054747.1, WP_062061042.1, WP_062061162.1

Subsystem: Pentose phosphate pathway